Purine and Pyrimidine Biosynthesis in Ornithinimicrobium pekingense DSM 21552
Subsystem of EMBL GEMs Ornithinimicrobium pekingense DSM 21552, a genome-scale metabolic model of Ornithinimicrobium pekingense DSM 21552. It holds 25 reactions and 21 genes.
The model file names no subsystems; reactions are grouped by the subsystem or pathway that their identifiers have in BiGG, VMH, KEGG or MetaCyc, so a group may be only a fragment of its pathway.

1. Adenylosuccinate synthase (ADSS), EC 6.3.4.4
   L-Aspartate + GTP + IMP -> N6-(1,2-Dicarboxyethyl)-AMP + GDP + 2 H+ + Phosphate  (cytosol)
   Genes: WP_022921001.1

2. Adenylsuccinate lyase (ADSL1r), EC 4.3.2.2
   N6-(1,2-Dicarboxyethyl)-AMP <-> AMP + Fumarate  (cytosol)
   Genes: WP_022921079.1

3. Adenylosuccinate lyase (ADSL2r), EC 4.3.2.2
   (S)-2-[5-Amino-1-(5-phospho-D-ribosyl)imidazole-4-carboxamido]succinate <-> 5-Amino-1-(5-Phospho-D-ribosyl)imidazole-4-carboxamide + Fumarate  (cytosol)
   Genes: WP_022921079.1

4. Phosphoribosylaminoimidazolecarboxamide formyltransferase (AICART), EC 2.1.2.3
   10-Formyltetrahydrofolate + 5-Amino-1-(5-Phospho-D-ribosyl)imidazole-4-carboxamide <-> 5-Formamido-1-(5-phospho-D-ribosyl)imidazole-4-carboxamide + 5,6,7,8-Tetrahydrofolate  (cytosol)
   Genes: WP_022920347.1

5. IMP cyclohydrolase (IMPC), EC 3.5.4.10
   H2O + IMP <-> 5-Formamido-1-(5-phospho-D-ribosyl)imidazole-4-carboxamide  (cytosol)
   Genes: WP_022920347.1

6. Phosphoribosylglycinamide formyltransferase (GARFT), EC 2.1.2.2
   10-Formyltetrahydrofolate + N1-(5-Phospho-D-ribosyl)glycinamide <-> N2-Formyl-N1-(5-phospho-D-ribosyl)glycinamide + H+ + 5,6,7,8-Tetrahydrofolate  (cytosol)
   Genes: WP_040657674.1

7. Phosphoribosylformylglycinamidine synthase (PRFGS), EC 6.3.5.3
   ATP + N2-Formyl-N1-(5-phospho-D-ribosyl)glycinamide + L-Glutamine + H2O -> ADP + 2-(Formamido)-N1-(5-phospho-D-ribosyl)acetamidine + L-Glutamate + H+ + Phosphate  (cytosol)
   Genes: WP_022920992.1

8. Phosphoribosylaminoimidazole synthase (PRAIS), EC 6.3.3.1
   ATP + 2-(Formamido)-N1-(5-phospho-D-ribosyl)acetamidine -> ADP + 5-amino-1-(5-phospho-D-ribosyl)imidazole + 2 H+ + Phosphate  (cytosol)
   Genes: WP_022922090.1

9. Phosphoribosylaminoimidazole carboxylase (AIRC2), EC 6.3.4.18
   5-amino-1-(5-phospho-D-ribosyl)imidazole + ATP + Bicarbonate -> 5-phosphoribosyl-5-carboxyaminoimidazole + ADP + H+ + Phosphate  (cytosol)
   Genes: WP_084617196.1

10. Phosphoribosylaminoimidazole carboxylase (mutase rxn) (AIRC3), EC 5.4.99.18
   5-amino-1-(5-phospho-D-ribosyl)imidazole-4-carboxylate <-> 5-phosphoribosyl-5-carboxyaminoimidazole  (cytosol)
   Genes: WP_084617196.1

11. Aspartate carbamoyltransferase (ASPCT), EC 2.1.3.2
   L-Aspartate + Carbamoyl phosphate -> N-Carbamoyl-L-aspartate + H+ + Phosphate  (cytosol)
   Genes: WP_022921892.1

12. Dihydroorotase (DHORTS), EC 3.5.2.3
   (S)-Dihydroorotate + H2O <-> N-Carbamoyl-L-aspartate + H+  (cytosol)
   Genes: WP_022921891.1

13. CTP synthase (glutamine) (CTPS2), EC 6.3.4.2
   ATP + L-Glutamine + H2O + UTP -> ADP + CTP + L-Glutamate + 2 H+ + Phosphate  (cytosol)
   Genes: WP_022921911.1

14. Dihydoorotic acid dehydrogenase (quinone8) (DHORD2)
   (S)-Dihydroorotate + Ubiquinone-8 -> Orotate + Ubiquinol-8  (cytosol)
   Genes: WP_022920356.1

15. Orotate phosphoribosyltransferase (ORPT), EC 2.4.2.10
   Orotidine 5'-phosphate + Diphosphate <-> Orotate + 5-Phospho-alpha-D-ribose 1-diphosphate  (cytosol)
   Genes: WP_022921009.1

16. Glutamine phosphoribosyldiphosphate amidotransferase (GLUPRT), EC 2.4.2.14
   L-Glutamine + H2O + 5-Phospho-alpha-D-ribose 1-diphosphate -> L-Glutamate + Diphosphate + 5-Phospho-beta-D-ribosylamine  (cytosol)
   Genes: WP_022922092.1

17. Phosphoribosylglycinamide synthase (PRAGSr), EC 6.3.4.13
   ATP + Glycine + 5-Phospho-beta-D-ribosylamine <-> ADP + N1-(5-Phospho-D-ribosyl)glycinamide + H+ + Phosphate  (cytosol)
   Genes: WP_022920991.1

18. Dihydroorotic acid (menaquinone-8) (DHORD5)
   (S)-Dihydroorotate + Menaquinone 8 -> Menaquinol 8 + Orotate  (cytosol)
   Genes: WP_022920356.1

19. Dihydoorotic acid dehydrogenase  irreversible (DHORDi), EC 1.3.99.11
   (S)-Dihydroorotate + O2 -> Hydrogen peroxide + Orotate  (cytosol)
   Genes: WP_022920356.1

20. IMP dehydrogenase (IMPD), EC 1.1.1.205
   H2O + IMP + NAD+ -> H+ + NADH + Xanthosine 5'-phosphate  (cytosol)
   Genes: WP_022920331.1 or WP_022920766.1 or (WP_022920329.1 and WP_022920331.1 and WP_084617167.1)

21. GMP synthase (GMPS), EC 6.3.5.2
   ATP + Ammonium + Xanthosine 5'-phosphate -> AMP + GMP + 2 H+ + Diphosphate  (cytosol)
   Genes: WP_051145436.1

22. Guanylate kinase  GMPdATP (GK2), EC 2.7.4.8
   DATP + GMP <-> DADP + GDP  (cytosol)

23. GMP synthase (GMPS2), EC 6.3.5.2
   ATP + L-Glutamine + H2O + Xanthosine 5'-phosphate -> AMP + L-Glutamate + GMP + 2 H+ + Diphosphate  (cytosol)
   Genes: WP_022920335.1 or WP_051145436.1

24. Orotidine-5'-phosphate decarboxylase (OMPDC), EC 4.1.1.23
   H+ + Orotidine 5'-phosphate -> CO2 + UMP  (cytosol)
   Genes: WP_022921886.1

25. Phosphoribosylaminoimidazolesuccinocarboxamide synthase (PRASCSi), EC 6.3.2.6
   5-amino-1-(5-phospho-D-ribosyl)imidazole-4-carboxylate + L-Aspartate + ATP -> (S)-2-[5-Amino-1-(5-phospho-D-ribosyl)imidazole-4-carboxamido]succinate + ADP + H+ + Phosphate  (cytosol)